UDP-alpha-D-xylose biosynthesis in Luminiphilus syltensis NOR5-1B

Class: Nucleotide-sugar biosynthesis. Proteins placed by automatic annotation (unreviewed entries).

Other members. Genes: NOR51B_2526 (B8KUZ4), NOR51B_2031 (B8KYN0)
